Thiamine metabolism - Thermocrinis albus
KEGG pathway tal00730
Organism: Thermocrinis albus (Prokaryotes > Bacteria > Aquificota > Thermocrinis)
Derived from the reference map by orthology, which does not show that the pathway is active here.
Class: Metabolism > Metabolism of cofactors and vitamins

## Thiamine biosynthesis, prokaryotes, AIR (+ DXP/glycine) => TMP/TPP (module M00895, partly present)
1. Sulfur-carrier protein => Adenylyl-[sulfur-carrier protein]. Reaction R07459. No gene is listed for this step.
2. Adenylyl-[sulfur-carrier protein] => Thiocarboxy-[sulfur-carrier protein]. Reaction R07461. No gene is listed for this step.
3. New starting compound: Glycine => Iminoglycine. Glycine + Oxygen <=> Iminoglycine + Hydrogen peroxide (R07463, EC 1.4.3.19). Catalysed by glycine oxidase: Thal_0281.
4. 1-Deoxy-D-xylulose 5-phosphate + Iminoglycine + Thiocarboxy-[sulfur-carrier protein] => 2-[(2R,5Z)-2-Carboxy-4-methylthiazol-5(2H)-ylidene]ethyl phosphate. 1-Deoxy-D-xylulose 5-phosphate + Iminoglycine + Thiocarboxy-[sulfur-carrier protein] <=> 2-[(2R,5Z)-2-Carboxy-4-methylthiazol-5(2H)-ylidene]ethyl phosphate + Sulfur-carrier protein + 2 H2O (R10247, EC 2.8.1.10). Catalysed by thiazole synthase: Thal_1282.
5. 2-[(2R,5Z)-2-Carboxy-4-methylthiazol-5(2H)-ylidene]ethyl phosphate => 2-(2-Carboxy-4-methylthiazol-5-yl)ethyl phosphate. Reaction R09977. No gene is listed for this step.
6. New starting compound: Aminoimidazole ribotide => 4-Amino-2-methyl-5-(phosphooxymethyl)pyrimidine. Aminoimidazole ribotide + S-Adenosyl-L-methionine <=> 4-Amino-2-methyl-5-(phosphooxymethyl)pyrimidine + 5'-Deoxyadenosine + L-Methionine + Formate + CO (R03472, EC 4.1.99.17). Catalysed by phosphomethylpyrimidine synthase: Thal_1009.
7. 4-Amino-2-methyl-5-(phosphooxymethyl)pyrimidine => 4-Amino-5-hydroxymethyl-2-methylpyrimidine diphosphate. ATP + 4-Amino-2-methyl-5-(phosphooxymethyl)pyrimidine <=> ADP + 4-Amino-5-hydroxymethyl-2-methylpyrimidine diphosphate (R04509, EC 2.7.4.7). Catalysed by hydroxymethylpyrimidine/phosphomethylpyrimidine kinase: Thal_0247.
8. 4-Amino-5-hydroxymethyl-2-methylpyrimidine diphosphate + 2-(2-Carboxy-4-methylthiazol-5-yl)ethyl phosphate => Thiamin monophosphate. 4-Amino-5-hydroxymethyl-2-methylpyrimidine diphosphate + 2-(2-Carboxy-4-methylthiazol-5-yl)ethyl phosphate <=> Thiamin monophosphate + Diphosphate + CO2 (R10712, EC 2.5.1.3). Catalysed by thiamine-phosphate pyrophosphorylase: Thal_0166, Thal_0954.
9. Thiamin monophosphate => Thiamin diphosphate. ATP + Thiamin monophosphate <=> ADP + Thiamin diphosphate (R00617, EC 2.7.4.16). Catalysed by thiamine-monophosphate kinase: Thal_0867.

## Thiamine salvage pathway, HMP/HET => TMP (module M00899, partly present)
1. 5-(2-Hydroxyethyl)-4-methylthiazole => 4-Methyl-5-(2-phosphooxyethyl)thiazole. Reaction R04448. No gene is listed for this step.
2. New starting compound: 4-Amino-5-hydroxymethyl-2-methylpyrimidine => 4-Amino-2-methyl-5-(phosphooxymethyl)pyrimidine. ATP + 4-Amino-5-hydroxymethyl-2-methylpyrimidine <=> ADP + 4-Amino-2-methyl-5-(phosphooxymethyl)pyrimidine (R03471, EC 2.7.1.49). Catalysed by hydroxymethylpyrimidine/phosphomethylpyrimidine kinase: Thal_0247.
3. 4-Amino-2-methyl-5-(phosphooxymethyl)pyrimidine => 4-Amino-5-hydroxymethyl-2-methylpyrimidine diphosphate. Reaction R04509 (Thal_0247), as in step 7 of module M00895.
4. 4-Amino-5-hydroxymethyl-2-methylpyrimidine diphosphate + 4-Methyl-5-(2-phosphooxyethyl)thiazole => Thiamin monophosphate. 4-Amino-5-hydroxymethyl-2-methylpyrimidine diphosphate + 4-Methyl-5-(2-phosphooxyethyl)thiazole <=> Diphosphate + Thiamin monophosphate (R03223, EC 2.5.1.3). Catalysed by thiamine-phosphate pyrophosphorylase: Thal_0166, Thal_0954.

## Further reactions
- Thiamin diphosphate => Thiamin monophosphate. Thiamin diphosphate + H2O <=> Thiamin monophosphate + Orthophosphate (R00615, EC 3.6.1.15). Catalysed by nucleoside-triphosphatase: Thal_0164.
- Thiamin diphosphate => Thiamin triphosphate. Thiamin diphosphate + ADP <=> Thiamin triphosphate + AMP (R11319, EC 2.7.4.3). Catalysed by adenylate kinase: Thal_0749.
- D-Glyceraldehyde 3-phosphate + Pyruvate => 1-Deoxy-D-xylulose 5-phosphate. Pyruvate + D-Glyceraldehyde 3-phosphate <=> 1-Deoxy-D-xylulose 5-phosphate + CO2 (R05636, EC 2.2.1.7). Catalysed by 1-deoxy-D-xylulose-5-phosphate synthase: Thal_0852.
- [Enzyme]-cysteine + L-Cysteine => [Enzyme]-S-sulfanylcysteine. [Enzyme]-cysteine + L-Cysteine <=> [Enzyme]-S-sulfanylcysteine + L-Alanine (R07460, EC 2.8.1.7). Catalysed by cysteine desulfurase: Thal_0259, Thal_0419.
